One subsystem of AGORA2 Lactobacillus curvatus CRL 705, a genome-scale metabolic model of Lactobacillus curvatus CRL 705, version 2.01: 3 reactions and 3 genes.
Reactions are grouped by the subsystem they have in other AGORA2 strains.

reaction | equation | compartment | EC | gene rule | PMID
Alanyl Aminopeptidase (Cys-Gly) | L-cysteinylglycine + H2O -> L-cysteine + Glycine | cytoplasm | 3.4.11.1, 3.4.11.2, 3.4.11.23, 3.4.13.-, 3.4.13.18 | g.23895.CDS.1349 or g.23895.CDS.434 or g.23895.CDS.434 | -
Gamma-Glutamylcysteine Synthetase | ATP + L-cysteine + L-glutamate -> ADP + gamma-L-Glutamyl-L-cysteine + H+ + phosphate | cytoplasm | 6.3.2.2 | g.23895.CDS.1491 | -
Glutathione Synthetase | ATP + gamma-L-Glutamyl-L-cysteine + Glycine -> ADP + Reduced glutathione + H+ + phosphate | cytoplasm | 6.3.2.3 | g.23895.CDS.1491 | -

Subsystem: Glutathione metabolism